AGORA2 Acinetobacter lwoffii SH145: Nucleotide interconversion
Organism: Acinetobacter lwoffii SH145
62 reactions and 46 genes.

reaction | equation | compartment | EC | gene rule | PMID
Adenylate Kinase | AMP + ATP ⇌ 2 ADP | cytosol | 2.7.4.3 | 575588.3.1090_17.peg | -
Adentylate Kinase (GTP) | AMP + GTP ⇌ ADP + GDP | cytosol | 2.7.4.10, 2.7.4.4 | 575588.3.1090_17.peg | -
Adenylate Cyclase | ATP → 3,5-cyclic AMP(1-) + Diphosphate | cytosol | 4.6.1.1 | (HMPREF0017_RS06630 or HMPREF0017_RS07285 or HMPREF0017_RS07280) or (HMPREF0017_RS07280 or HMPREF0017_RS07285 or HMPREF0017_RS06630) | -
3, 5-Cyclic-Nucleotide Phosphodiesterase | 3,5-cyclic AMP(1-) + H2O → AMP + H+ | cytosol | 3.1.4.17, 3.1.4.53 | WP_004279472.1 or HMPREF0017_RS10990 | -
ADPribose Diphosphatase | ADPribose + H2O → AMP + 2 H+ + alpha-D-Ribose 5-phosphate | cytosol | 3.6.1.13 | WP_039901951.1 or HMPREF0017_RS10995 | -
Adenylosuccinate Synthase | L-aspartate + GTP + IMP → N6-(1,2-Dicarboxyethyl)-AMP + GDP + 2 H+ + phosphate | cytosol | 6.3.4.4 | 575588.3.408.peg | -
Ap4A hydrolase | P(1),P(4)-bis(5-adenosyl) tetraphosphate(4-) + H2O → 2 ADP + 2 H+ | cytosol | 3.6.1.41 | HMPREF0017_RS13420 | -
3, 5-Bisphosphate Nucleotidase | H2O + adenosine 3,5-bismonophosphate(4-) → AMP + phosphate | cytosol | 3.1.3.7, 3.1.3.97 | HMPREF0017_RS06795 | -
3,5-Cyclic-nucleotide 5-nucleotidohydrolase | 3,5-Cyclic nucleotide + H2O ⇌ Nucleoside 5-phosphate | cytosol | - | HMPREF0017_RS10990 or WP_004279472.1 | -
Cytidylate Kinase (CMP) | ATP + CMP ⇌ ADP + CDP | cytosol | 2.7.4.14, 2.7.4.25 | WP_004278855.1 or HMPREF0017_RS02620 | -
adenylate kinase (CTP) | AMP + CTP ⇌ ADP + CDP | cytosol | - | 575588.3.1090_17.peg | -
Nucleoside-Diphosphate Kinase (ATP:CDP) | ATP + CDP ⇌ ADP + CTP | cytosol | 2.7.4.6 | HMPREF0017_RS00455 or WP_004278359.1 | -
dCTP deaminase | CTP + H2O + H+ → Ammonium + UTP | cytosol | 3.5.4.13 | HMPREF0017_RS09695 or dcd | -
CTP Synthase (NH3) | ATP + Ammonium + UTP → ADP + CTP + 2 H+ + phosphate | cytosol | 6.3.4.2 | HMPREF0017_RS02065 or (HMPREF0017_RS05715 or argG) | -
Nucleoside-Diphosphate Kinase (ATP:UDP) | ATP + UDP ⇌ ADP + UTP | cytosol | 2.7.4.6 | 575588.3.256_16.peg | -
Uridine triphosphate:AMP phosphotransferase | AMP + UTP ⇌ ADP + UDP | cytosol | 2.7.4.10 | 575588.3.1090_17.peg | -
Ribonucleoside-Diphosphate Reductase (CDP) | CDP + Reduced thioredoxin → dCDP + H2O + Oxidized thioredoxin | cytosol | 1.17.4.1 | HMPREF0017_RS09915 or HMPREF0017_RS09910 | -
adenylate kinase (dCTP) | AMP + dCTP ⇌ ADP + dCDP | cytosol | - | 575588.3.1090_17.peg | -
Cytidylate Kinase (dCMP) | ATP + dCMP ⇌ ADP + dCDP | cytosol | 2.7.4.13, 2.7.4.14, 2.7.4.25 | HMPREF0017_RS02620 or WP_004278855.1 | -
Nucleoside-Diphosphate Kinase (ATP:dCDP) | ATP + dCDP ⇌ ADP + dCTP | cytosol | 2.7.4.6 | HMPREF0017_RS00455 or WP_004278359.1 | -
dCTP deaminase | dCTP + H2O + H+ → dUTP + Ammonium | cytosol | 3.5.4.13 | HMPREF0017_RS09695 or dcd | -
adenylate kinase (dUTP) | AMP + dUTP ⇌ ADP + dUDP | cytosol | - | 575588.3.1090_17.peg | -
Nucleoside-Diphosphate Kinase (ATP:dUDP) | ATP + dUDP ⇌ ADP + dUTP | cytosol | 2.7.4.6 | HMPREF0017_RS00455 or WP_004278359.1 | -
ATP:dUMP Phosphotransferase | ATP + dUMP ⇌ ADP + dUDP | cytosol | 3.2.1.18 | (HMPREF0017_RS11445 or WP_004281187.1) or WP_004279070.1 | -
Deoxyguanylate Kinase (dGMP:ATP) | ATP + dGMP ⇌ ADP + dGDP | cytosol | 2.7.4.12, 2.7.4.13, 2.7.4.8 | (HMPREF0017_RS11445 or WP_004281187.1) or WP_004280923.1 or (HMPREF0017_RS11445 or WP_004281187.1) | -
adenylate kinase (dGTP) | AMP + dGTP ⇌ ADP + dGDP | cytosol | - | 575588.3.1090_17.peg | -
Nucleoside-Diphosphate Kinase (ATP:dGDP) | ATP + dGDP ⇌ ADP + dGTP | cytosol | 2.7.4.6 | HMPREF0017_RS00455 or WP_004278359.1 | -
Nucleoside triphosphate tripolyhydrolase | dGTP + H2O → Deoxyguanosine + triphosphate(5-) | cytosol | 3.1.5.1 | WP_004279103.1 | -
adenylate kinase (Inorganic triphosphate) | AMP + triphosphate(5-) ⇌ ADP + Diphosphate | cytosol | 2.7.4.3 | adk or HMPREF0017_RS05435 | -
IMP Dehydrogenase | H2O + IMP + NAD+ → H+ + NADH + Xanthosine 5-phosphate | cytosol | 1.1.1.205 | 575588.3.2048_19.peg or 575588.3.2446_19.peg | -
GMP Synthase | ATP + L-glutamine + H2O + Xanthosine 5-phosphate → AMP + L-glutamate + GMP + 2 H+ + Diphosphate | cytosol | 6.3.5.2 | 575588.3.2332_17.peg or 575588.3.365_17.peg | -
Guanylate Kinase (GMP:ATP) | ATP + GMP ⇌ ADP + GDP | cytosol | 2.7.4.8 | (HMPREF0017_RS11445 or WP_004281187.1) or (HMPREF0017_RS11445 or WP_004281187.1) | -
guanylate kinase (GMPdATP) | dATP + GMP ⇌ dADP + GDP | cytosol | 2.7.4.8 | HMPREF0017_RS11445 or WP_004281187.1 | -
adenylate kinase (dATP) | AMP + dATP ⇌ ADP + dADP | cytosol | - | 575588.3.1090_17.peg | -
Nucleoside-Diphosphate Kinase (ATP:dADP) | ATP + dADP ⇌ ADP + dATP | cytosol | 2.7.4.6 | HMPREF0017_RS00455 or WP_004278359.1 | -
ATP:AMP Phosphotransferase Ec:2.7.4.11 | ATP + dAMP(2-) ⇌ ADP + dADP | cytosol | 2.7.4.11 | adk or HMPREF0017_RS05435 | -
5-Nucleotidase (GMP) | GMP + H2O → Guanosine + phosphate | cytosol | 3.1.3.5 | HMPREF0017_RS10360 | -
Guanosine Aminohydrolase | Guanosine + H2O + H+ ⇌ Ammonium + xanthosine | cytosol | 3.5.4.15 | HMPREF0017_RS11175 | -
5-Nucleotidase (XMP) | H2O + Xanthosine 5-phosphate → phosphate + xanthosine | cytosol | 3.1.3.5 | HMPREF0017_RS10360 | -
Inosine hydrolase | H2O + Inosine → Hypoxanthine + D-ribose | cytosol | 3.2.2.8 | WP_004281719.1 | -
Nucleoside-Diphosphate Kinase (ATP:GDP) | ATP + GDP ⇌ ADP + GTP | cytosol | 2.7.4.6 | HMPREF0017_RS00455 or WP_004278359.1 | -
Nucleoside-Diphosphate Kinase (ATP:DIDP) | ATP + dIDP ⇌ ADP + dITP(4-) | cytosol | 2.7.4.6 | WP_004278359.1 | -
ATP:nucleoside-phosphate phosphotransferase | ATP + Nucleoside phosphate ⇌ ADP + Nucleoside diphosphate | cytosol | - | HMPREF0017_RS11445 or WP_004281187.1 | -
5-Nucleotidase (dAMP) | dAMP(2-) + H2O → 2-deoxyadenosine + phosphate | cytosol | 3.1.3.5, 3.1.3.89 | HMPREF0017_RS10360 | -
Deoxyadenosine Deaminase | 2-deoxyadenosine + H2O + H+ → Deoxyinosine + Ammonium | cytosol | 3.5.4.4 | WP_004278977.1 or HMPREF0017_RS03135 | -
5-Nucleotidase (AMP) | AMP + H2O → Adenosine + phosphate | cytosol | 3.1.3.5 | HMPREF0017_RS10360 | -
Adenosine Kinase | Adenosine + ATP → ADP + AMP + H+ | cytosol | 2.7.1.20, 2.7.1.74 | coaE or HMPREF0017_RS11060 | -
5-Nucleotidase (dGMP) | dGMP + H2O → Deoxyguanosine + phosphate | cytosol | 3.1.3.5, 3.1.3.89 | HMPREF0017_RS10360 | -
3, 5-Cyclic-Nucleotide Phosphodiesterase | 3,5-cyclic GMP(1-) + H2O → GMP + H+ | cytosol | 3.1.4.17, 3.1.4.35 | HMPREF0017_RS10990 or WP_004279472.1 | -
guanosine-3,5-bis(diphosphate) 3-diphosphatase | H2O + Guanosine 3,5-bis(diphosphate) → GDP + Diphosphate | cytosol | 3.1.7.2 | HMPREF0017_RS11435 | -
Ribonucleoside-Diphosphate Reductase (ADP) | ADP + Reduced thioredoxin → dADP + H2O + Oxidized thioredoxin | cytosol | 1.17.4.1 | HMPREF0017_RS09915 or HMPREF0017_RS09910 | -
Ribonucleoside-Diphosphate Reductase (GDP) | GDP + Reduced thioredoxin → dGDP + H2O + Oxidized thioredoxin | cytosol | 1.17.4.1 | HMPREF0017_RS09915 or HMPREF0017_RS09910 | -
Ribonucleoside-Diphosphate Reductase (UDP) | Reduced thioredoxin + UDP → dUDP + H2O + Oxidized thioredoxin | cytosol | 1.17.4.1 | HMPREF0017_RS09915 or HMPREF0017_RS09910 | -
Sulfate Adenylyltransferase | ATP + H+ + sulfate → 5-adenylyl sulfate(2-) + Diphosphate | cytosol | 2.7.7.4 | 575588.3.1063_10.peg or 575588.3.1064_9.peg | -
Adenylyl-Sulfate Kinase | 5-adenylyl sulfate(2-) + ATP → ADP + H+ + Phosphoadenosine phosphosulfate | cytosol | 2.7.1.25 | 575588.3.1064_9.peg | -
Thymidylate Synthase | dUMP + 5,10-Methylenetetrahydrofolate → 7,8-Dihydrofolate + dTMP | cytosol | 2.1.1.45 | 575588.3.321_20.peg | -
DTMP Kinase | ATP + dTMP → ADP + dTDP | cytosol | 2.7.4.12, 2.7.4.13, 2.7.4.9 | HMPREF0017_RS03515 or WP_004280923.1 or WP_004279070.1 | -
adenylate kinase (dTTP) | AMP + dTTP ⇌ ADP + dTDP | cytosol | - | 575588.3.1090_17.peg | -
Nucleoside-Diphosphate Kinase (ATP:dTDP) | ATP + dTDP ⇌ ADP + dTTP | cytosol | 2.7.4.6 | HMPREF0017_RS00455 or WP_004278359.1 | -
UMP Kinase | ATP + UMP ⇌ ADP + UDP | cytosol | 2.7.4.14, 2.7.4.22, 2.7.4.4 | (HMPREF0017_RS05435 or adk) or (HMPREF0017_RS11445 or WP_004281187.1) | -
ITPcytidine 5-phosphotransferase | Cytidine + ITP(3-) → CMP + H+ + IDP(3-) | cytosol | 2.7.4.14 | WP_004278855.1 or HMPREF0017_RS02620 | -
Nucleoside-Diphosphate Kinase (ATP:IDP) | ATP + IDP(3-) ⇌ ADP + ITP(3-) | cytosol | 2.7.4.6 | HMPREF0017_RS00455 or WP_004278359.1 | -

Genes: 575588.3.1090_17.peg, adk, HMPREF0017_RS05435, HMPREF0017_RS06630, HMPREF0017_RS07285, HMPREF0017_RS07280, coaE, HMPREF0017_RS11060, WP_039901951.1, HMPREF0017_RS10995, 575588.3.1064_9.peg, 575588.3.408.peg, HMPREF0017_RS13420, HMPREF0017_RS06795, HMPREF0017_RS10990, WP_004279472.1, HMPREF0017_RS02065, HMPREF0017_RS05715, argG, WP_004278855.1, HMPREF0017_RS02620, WP_004278977.1, HMPREF0017_RS03135, HMPREF0017_RS09695, dcd, HMPREF0017_RS11445, WP_004281187.1, WP_004280923.1, HMPREF0017_RS03515, WP_004279070.1, 575588.3.2332_17.peg, 575588.3.365_17.peg, 575588.3.2048_19.peg, 575588.3.2446_19.peg, WP_004281719.1, HMPREF0017_RS00455, WP_004278359.1, 575588.3.256_16.peg, HMPREF0017_RS10360, WP_004279103.1, HMPREF0017_RS11435, HMPREF0017_RS09915, HMPREF0017_RS09910, 575588.3.1063_10.peg, 575588.3.321_20.peg, HMPREF0017_RS11175